Adenine and Adenosine Salvage III (PW549060)

Organism: Providencia rustigianii DSM 4541
Category: Metabolic
Propagated by homology from PW002072

Reactions among these elements:
1. Adenosine monophosphate + Pyrophosphate <=> Adenine + Phosphoribosyl pyrophosphate; catalysed by Adenine phosphoribosyltransferase, adenine phosphoribosyltransferase
2. Adenosine + Water => β-D-ribofuranose + Adenine; catalysed by riboflavin synthase

Proteins:
riboflavin synthase; Adenine phosphoribosyltransferase; uridine phosphorylase

Genes in the diagram:
PROVRUST_06683, PROVRUST_07896, ribE, apt

Compounds and other labels in the diagram:
Adenine; Adenosine; Adenosine monophosphate; D-Ribose 5-phosphate; Hydrogen Ion; Magnesium; Phosphoribosyl pyrophosphate; Protein; Pyrophosphate; Water; β-D-ribofuranose

Summary:
Adenosine is first incorporated into the cytosol through either a nupG or a nupC transporter. Once in the cytosol, adenosine is degraded into adenine by reacting with a water and a adenosine nucleosidase, releasing a D-ribofuranose and a adenine. The adenine then reacts with a PRPP through a adenine phosphoribosyltransferase resulting in the release of a pyrophosphate and an AMP . The AMP in turn reacts with a water molecule through a AMP nucleosidase resulting in the release of a D-ribofuranose 5-phosphate and a adenine.